# Guanine nucleotide-binding protein G(T) subunit gamma-T1 (Guanine nucleotide-binding protein G(I)/G(S)/G(O) subunit gamma-11, Gng11, UniProt Q4V8M0)

Organism: Rattus norvegicus

## Function
Guanine nucleotide-binding proteins (G proteins) are involved as a modulator or transducer in various transmembrane signaling systems. The beta and gamma chains are required for the GTPase activity, for replacement of GDP by GTP, and for G protein-effector interaction (By similarity).

## Regulation
[Muscarinic acetylcholine receptor M1:5-hydroxytryptamine receptor 2C:Gαq:Guanine nucleotide-binding protein G(I)/G(S)/G(T) subunit beta-1:Guanine nucleotide-binding protein G(T) subunit gamma-T1:Tubby protein homolog] activates (+) [Gαq:1-phosphatidylinositol 4,5-bisphosphate phosphodiesterase beta1:Tubby protein homolog:PIP2 [3H]]